# map04900 - Leguminivora glycinivorella (soybean pod borer)
KEGG pathway lgly04900
Organism: Leguminivora glycinivorella (soybean pod borer) (Eukaryotes > Animals > Insects > Lepidoptera)
Projected from a reference pathway through KEGG orthologs, so not all of it need apply to this organism.

[Genes]
* Sptr (125231132): sepiapterin reductase-like isoform X1 [K00072; EC 1.1.1.153]
* Dhpr (125234610): dihydropteridine reductase [K00357; EC 1.5.1.34]
* ple (125241052): tyrosine 3-monooxygenase [K00501; EC 1.14.16.2]
* Pi3K92E (125227741): phosphatidylinositol 4,5-bisphosphate 3-kinase catalytic subunit delta isoform isoform X1 [K00922; EC 2.7.1.153]
* 125226298: lipase 3-like [K01052; EC 3.1.1.13]
* 125226300: lipase 3-like [K01052; EC 3.1.1.13]
* 125229546: lipase 1-like [K01052; EC 3.1.1.13]
* 125231741: LOW QUALITY PROTEIN: lipase 3-like [K01052; EC 3.1.1.13]
* 125232103: lipase 3-like [K01052; EC 3.1.1.13]
* 125232164: lipase 3-like [K01052; EC 3.1.1.13]
* 125232979: LOW QUALITY PROTEIN: lipase 3-like [K01052; EC 3.1.1.13]
* 125233937: lipase 1-like [K01052; EC 3.1.1.13]
* 125234034: lipase 1-like [K01052; EC 3.1.1.13]
* 125234045: lipase 1-like [K01052; EC 3.1.1.13]
* 125234046: lipase 1-like [K01052; EC 3.1.1.13]
* 125234067: lipase 1-like [K01052; EC 3.1.1.13]
* 125234100: lipase 1-like [K01052; EC 3.1.1.13]
* 125234164: lipase 1-like [K01052; EC 3.1.1.13]
* 125234166: lipase 1-like [K01052; EC 3.1.1.13]
* 125234167: lipase 1-like [K01052; EC 3.1.1.13]
* 125234662: lipase 3-like [K01052; EC 3.1.1.13]
* 125234737: lipase 3-like [K01052; EC 3.1.1.13]
* 125234771: lipase 3-like [K01052; EC 3.1.1.13]
* 125235877: LOW QUALITY PROTEIN: lipase 3-like [K01052; EC 3.1.1.13]
* 125235925: lipase 1-like [K01052; EC 3.1.1.13]
* 125236321: lipase 3-like [K01052; EC 3.1.1.13]
* 125236637: lysosomal acid lipase/cholesteryl ester hydrolase-like [K01052; EC 3.1.1.13]
* 125240586: lipase 3-like [K01052; EC 3.1.1.13]
* 125240913: lipase 3-like [K01052; EC 3.1.1.13]
* 125240980: lipase 3-like [K01052; EC 3.1.1.13]
* 125241273: lipase 1-like [K01052; EC 3.1.1.13]
* 125234174: neuroendocrine convertase 1-like [K01359; EC 3.4.21.93]
* Pu (125237008): GTP cyclohydrolase 1 isoform X1 [K01495; EC 3.5.4.16]
* 125239951: GTP cyclohydrolase 1-like [K01495; EC 3.5.4.16]
* 125226872: aromatic-L-amino-acid decarboxylase [K01593; EC 4.1.1.28, 4.1.1.105]
* 125227139: aromatic-L-amino-acid decarboxylase-like [K01593; EC 4.1.1.28, 4.1.1.105]
* purple (125225499): 6-pyruvoyl tetrahydrobiopterin synthase [K01737; EC 4.2.3.12, 4.1.2.50]
* Pi3K21B (125226511): phosphatidylinositol 3-kinase regulatory subunit gamma [K02649]
* sgg (125235191): glycogen synthase kinase-3 beta isoform X1 [K03083; EC 2.7.11.26]
* Hsc70-4 (125224998): heat shock 70 kDa protein cognate 4 [K03283]
* 125231556: heat shock protein 68-like [K03283]
* 125235158: heat shock protein 68-like [K03283]
* 125237454: heat shock protein 68-like [K03283]
* 125237587: heat shock protein 68-like isoform X1 [K03283]
* 125238292: heat shock protein 68-like [K03283]
* 125242005: heat shock 70 kDa protein cognate 4-like [K03283]
* Hsp83 (125237380): heat shock protein 83 [K04079]
* Dop2R (125235291): dopamine D2-like receptor [K04145]
* 125235622: dopamine D2-like receptor [K04145]
* NGR-A34 (125231096): red-sensitive opsin [K04223]
* NGR-A32 (125224795): tachykinin-like peptides receptor 86C [K04224]
* NGR-A33 (125238297): tachykinin-like peptides receptor 86C isoform X1 [K04224]
* NGR-A24 (125242531): tachykinin-like peptides receptor 99D isoform X1 [K04224]
* Lgr1 (125230347): lutropin-choriogonadotropic hormone receptor isoform X1 [K04249]
* AkhR (125234565): adipokinetic hormone/corazonin-related peptide receptor variant I-like [K04280]
* Dsor1 (125233870): dual specificity mitogen-activated protein kinase kinase dSOR1 [K04368; EC 2.7.12.2]
* rl (125228352): mitogen-activated protein kinase ERK-A isoform X1 [K04371; EC 2.7.11.24]
* crc (125232259): activating transcription factor of chaperone isoform X1 [K04374]
* hop (125234444): tyrosine-protein kinase hopscotch [K04447; EC 2.7.10.2]
* Jra (125234718): transcription factor JunD [K04448]
* Akt (125235255): RAC serine/threonine-protein kinase [K04456; EC 2.7.11.1]
* nej (125229126): histone acetyltransferase p300-like [K04498; EC 2.3.1.48]
* Med (125226642): mothers against decapentaplegic homolog 4 isoform X1 [K04501]
* Galphao (125234441): guanine nucleotide-binding protein G(o) subunit alpha isoform X1 [K04534]
* Gbeta13F (125237372): guanine nucleotide-binding protein G(I)/G(S)/G(T) subunit beta-1 [K04536]
* Gbeta5 (125234551): guanine nucleotide-binding protein subunit beta-5 isoform X1 [K04539]
* Ggamma1 (125229551): guanine nucleotide-binding protein subunit gamma-1-like [K04543]
* Ggamma30A (125233083): guanine nucleotide-binding protein subunit gamma-e [K04547]
* 125224838: G protein alpha q subunit-like [K04634]
* 125242749: guanine nucleotide-binding protein G(q) subunit alpha [K04634]
* sax (125237788): activin receptor type-1 isoform X1 [K04675; EC 2.7.11.30]
* 125237357: muscle calcium channel subunit alpha-1-like [K04851]
* 125237588: voltage-dependent calcium channel type D subunit alpha-1-like isoform X1 [K04851]
* Ca-alpha1T (125233195): voltage-dependent T-type calcium channel subunit alpha-1G [K04854]
* slo (125242626): calcium-activated potassium channel slowpoke isoform X1 [K04936]
* 125229032: LOW QUALITY PROTEIN: transient receptor potential-gamma protein-like [K04967]
* trp (125236082): LOW QUALITY PROTEIN: transient receptor potential protein-like [K04967]
* 125241677: short transient receptor potential channel 4-like [K04968]
* 125228484: gamma-aminobutyric acid receptor alpha-like [K05175]
* Lcch3 (125228486): gamma-aminobutyric acid receptor subunit beta-like [K05181]
* Rdl (125240791): gamma-aminobutyric acid receptor subunit beta isoform X1 [K05181]
* 125240991: glutamate receptor 1-like [K05199]
* Nmdar1 (125232050): LOW QUALITY PROTEIN: glutamate [NMDA] receptor subunit 1 [K05208]
* Nmdar2 (125231622): LOW QUALITY PROTEIN: glutamate receptor ionotropic, NMDA 2B-like [K05210]
* 125226509: uncharacterized protein LOC125226509 [K05213]
* 125235973: uncharacterized protein LOC125235973 isoform X1 [K05231]
* Plc21C (125225016): uncharacterized protein LOC125225016 [K05858; EC 3.1.4.11]
* norpA (125235234): 1-phosphatidylinositol 4,5-bisphosphate phosphodiesterase isoform X1 [K05858; EC 3.1.4.11]
* CrebB (125227952): cyclic AMP response element-binding protein B isoform X1 [K05870]
* HDAC1 (125231601): histone deacetylase HDAC1 [K06067; EC 3.5.1.98]
* Hsl (125235200): hormone-sensitive lipase [K07188; EC 3.1.1.79]
* SREBP (125228737): sterol regulatory element-binding protein 1 isoform X1 [K07197]
* TOR1 (125230973): serine/threonine-protein kinase Tor-like [K07203; EC 2.7.11.1]
* mTor (125231144): serine/threonine-protein kinase mTOR isoform X1 [K07203; EC 2.7.11.1]
* 125237421: tubulin beta chain [K07375]
* 125237789: tubulin beta chain-like isoform X1 [K07375]
* 125238009: LOW QUALITY PROTEIN: tubulin beta-1 chain-like [K07375]
* 125238049: tubulin beta-1 chain-like [K07375]
* 125239142: tubulin beta chain-like [K07375]
* 125239294: tubulin beta-2 chain-like [K07375]
* 125240996: tubulin beta-4B chain-like [K07375]
* 125241417: tubulin beta chain-like [K07375]
* 125241720: tubulin beta chain-like [K07375]
* 125228195: LOW QUALITY PROTEIN: Ca(2+)/calmodulin-responsive adenylate cyclase-like [K08041; EC 4.6.1.1]
* Adcy2 (125232035): LOW QUALITY PROTEIN: adenylate cyclase type 2 [K08042; EC 4.6.1.1]
* 125240517: adenylate cyclase type 6-like [K08045; EC 4.6.1.1]
* 125241211: adenylyl cyclase 78C-like [K08048; EC 4.6.1.1]
* Ac13E (125228627): LOW QUALITY PROTEIN: adenylate cyclase type 9 [K08049; EC 4.6.1.1]
* kar (125229766): monocarboxylate transporter 10 [K08187]
* Hr38 (125227352): probable nuclear hormone receptor HR38 isoform X1 [K08558]
* 125233878: uncharacterized protein LOC125233878 isoform X1 [K09048]
* 125240827: GATA-binding factor A-like isoform X1 [K09183]
* 125232604: homeobox protein Nkx-2.1-like isoform X1 [K09342]
* Lim3 (125227045): LOW QUALITY PROTEIN: LIM/homeobox protein Lhx3 [K09374]
* 125241305: forkhead box protein L2-like isoform X1 [K09405]
* cycD (125228855): G1/S-specific cyclin-D2-like [K10151]
* Stat92E (125239563): LOW QUALITY PROTEIN: signal transducer and activator of transcription 5B [K11224]
* tai (125227614): uncharacterized protein LOC125227614 isoform X1 [K11255]
* 125241011: estradiol 17-beta-dehydrogenase 8-like [K13370; EC 1.1.1.62, 1.1.1.239]
* Duox (125230299): dual oxidase isoform X1 [K13411; EC 1.6.3.1, 1.11.1.-]
* 125240007: activin receptor type-2B-like isoform X1 [K13596; EC 2.7.11.30]
* SCRB4 (125229490): protein peste-like [K13885]
* Snmp1 (125235515): sensory neuron membrane protein 1-like [K13885]
* 125239726: scavenger receptor class B member 1-like [K13885]
* 125240180: scavenger receptor class B member 1-like isoform X1 [K13885]
* dsb (125240182): scavenger receptor class B member 1 isoform X1 [K13885]
* emp (125240351): scavenger receptor class B member 1 isoform X1 [K13885]
* 125242055: scavenger receptor class B member 1-like [K13885]
* MED1 (125230176): mediator of RNA polymerase II transcription subunit 1 [K15144]
* MED14 (125241514): mediator of RNA polymerase II transcription subunit 14 [K15156]
* chico (125231003): insulin receptor substrate 1-B isoform X1 [K16172]
* grn (125226203): LOW QUALITY PROTEIN: GATA-binding factor C-like [K17894]
* Actbeta (125235626): uncharacterized protein LOC125235626 [K22687]
* Smox (125238668): mothers against decapentaplegic homolog 3 [K23605]
